Pathway: Atrazine degradation - Thermothelomyces thermophilus
KEGG pathway mtm00791
Organism: Thermothelomyces thermophilus (Eukaryotes > Fungi > Ascomycetes > Sordariomycetes)
Derived from the reference map by orthology, which does not show that the pathway is active here.
Class: Metabolism > Xenobiotics biodegradation and metabolism

## Reactions
* Cyanamide => Urea. Urea <=> Cyanamide + H2O (R00778, EC 4.2.1.69). Catalysed by cyanamide hydratase: MYCTH_2069839.
* Urea => CO2. Urea + H2O <=> CO2 + 2 Ammonia (R00131, EC 3.5.1.5). Catalysed by urease: MYCTH_2296179.
* Urea => HCO3-. Urea + 2 H2O <=> HCO3- + 2 Ammonia (R13420, EC 3.5.1.5). Catalysed by urease: MYCTH_2296179.
